Sec16b
Organism: Rattus norvegicus (translated from human by orthology)
Identifier: Q75N33
Protein name: Protein transport protein Sec16B

Regulation collected from pathway and interaction resources:
- Tfg activates Sec16b [SIGNOR; PMID 21478858]
- A0A0G2JSI8 regulates transcription of Sec16b [HTRIdb; PMID 20610535]
- E2f4 regulates transcription of Sec16b [HTRIdb; PMID 17531812]
- Foxp3 regulates transcription of Sec16b [HTRIdb; PMID 20554955]
- Binding partners, no direction known: Sec13 [HINT, HPRD, IntAct, SPIKE; PMID 33961781, 16189514, 25416956, 17145710]